DUMP biosynthesis in Lingula anatina

Class: Pyrimidine metabolism. Proteins placed by automatic annotation (unreviewed entries).

Sub-pathway: dUMP from dCTP (dUTP route)
Step 2 of 2: dUTP diphosphatase (EC 3.6.1.23). Genes: LOC106154984 (A0A1S3HG15), LOC106154986 (A0A1S3HJ54)
  dUTP + H2O = dUMP + diphosphate + H(+) [RHEA:10248]
